Valine, leucine, and isoleucine metabolism in Nitrosococcus watsonii C 113
Subsystem of EMBL GEMs Nitrosococcus watsonii C 113, a genome-scale metabolic model of Nitrosococcus watsonii C 113. It holds 15 reactions and 10 genes.
The model file names no subsystems; reactions are grouped by the subsystem or pathway that their identifiers have in BiGG, VMH, KEGG or MetaCyc, so a group may be only a fragment of its pathway.

reaction | equation | compartment | EC | gene rule | PMID
ACLS: Acetolactate synthase | H+ + 2 Pyruvate → (S)-2-Acetolactate + CO2 | cytosol | 2.2.1.6 | WP_013219676.1 and WP_013219677.1 | -
KARA1: Ketol-acid reductoisomerase (2,3-dihydroxy-3-methylbutanoate) | (R)-2,3-Dihydroxy-3-methylbutanoate + NADP+ ⇌ (S)-2-Acetolactate + H+ + NADPH | cytosol | 1.1.1.86 | WP_013219678.1 | -
DHAD1: Dihydroxy-acid dehydratase (2,3-dihydroxy-3-methylbutanoate) | (R)-2,3-Dihydroxy-3-methylbutanoate → 3-Methyl-2-oxobutanoate + H2O | cytosol | 4.2.1.9 | WP_013220750.1 | -
IPPS: 2-isopropylmalate synthase | 3-Methyl-2-oxobutanoate + Acetyl-CoA + H2O → 3-Carboxy-3-hydroxy-4-methylpentanoate + CoA + H+ | cytosol | 2.3.3.13 | WP_013219680.1 | -
IPPMIb: 2-isopropylmalate hydratase | 2-Isopropylmaleate + H2O ⇌ 3-Carboxy-3-hydroxy-4-methylpentanoate | cytosol | 4.2.1.33 | WP_013220945.1 and WP_013221737.1 | -
VALTA: Valine transaminase | 2-Oxoglutarate + L-Valine ⇌ 3-Methyl-2-oxobutanoate + L-Glutamate | cytosol | 2.6.1.6 | WP_013219215.1 | -
ILETA: Isoleucine transaminase | 2-Oxoglutarate + L-Isoleucine ⇌ (S)-3-Methyl-2-oxopentanoate + L-Glutamate | cytosol | 2.6.1.42 | WP_013219215.1 | -
LEUTAi: Leucine transaminase (irreversible) | 4-Methyl-2-oxopentanoate + L-Glutamate → 2-Oxoglutarate + L-Leucine | cytosol | 2.6.1.67 | WP_013219215.1 | -
IPMD: 3-isopropylmalate dehydrogenase | 3-Carboxy-2-hydroxy-4-methylpentanoate + NAD+ → 3-Carboxy-4-methyl-2-oxopentanoate + H+ + NADH | cytosol | 1.1.1.85 | WP_013220944.1 | -
OMCDC: 2-Oxo-4-methyl-3-carboxypentanoate decarboxylation | 3-Carboxy-4-methyl-2-oxopentanoate + H+ → 4-Methyl-2-oxopentanoate + CO2 | cytosol | 1.1.1.85 | none (spontaneous) | -
IPPMIa: 3-isopropylmalate dehydratase | 3-Carboxy-2-hydroxy-4-methylpentanoate ⇌ 2-Isopropylmaleate + H2O | cytosol | 4.2.1.33 | WP_013220945.1 and WP_013221737.1 | -
THRD_L: L-threonine deaminase | L-Threonine → 2-Oxobutanoate + Ammonium | cytosol | 4.3.1.19 | WP_013219525.1 | -
ACHBS: 2-aceto-2-hydroxybutanoate synthase | 2-Oxobutanoate + H+ + Pyruvate → (S)-2-Aceto-2-hydroxybutanoate + CO2 | cytosol | 2.2.1.6 | WP_013219676.1 and WP_013219677.1 | -
KARA2: Ketol-acid reductoisomerase (2-Acetolactate) | (S)-2-Aceto-2-hydroxybutanoate + H+ + NADPH ⇌ (R)-2,3-Dihydroxy-3-methylpentanoate + NADP+ | cytosol | 1.1.1.86 | WP_013219678.1 | -
DHAD2: Dihydroxy-acid dehydratase (2,3-dihydroxy-3-methylpentanoate) | (R)-2,3-Dihydroxy-3-methylpentanoate → (S)-3-Methyl-2-oxopentanoate + H2O | cytosol | 4.2.1.9 | WP_013220750.1 | -